Sulfur metabolism - Kaustia mangrovi
KEGG pathway kmn00920
Organism: Kaustia mangrovi (Prokaryotes > Bacteria > Alphaproteobacteria > Kaustia)
Genes are placed on KEGG's reference pathway by orthology. The organism may not use every step.
Class: Metabolism > Energy metabolism

## Cysteine biosynthesis, serine => cysteine (module M00021, complete in this genome)
(1) L-Serine => O-Acetyl-L-serine. L-Serine + Acetyl-CoA <=> O-Acetyl-L-serine + CoA (R00586, EC 2.3.1.30). Catalysed by serine O-acetyltransferase: cysE (HW532_00070).
(2) O-Acetyl-L-serine + Hydrogen sulfide => L-Cysteine. O-Acetyl-L-serine + Hydrogen sulfide <=> L-Cysteine + Acetate (R00897, EC 2.5.1.47). Catalysed by cysteine synthase: HW532_02670.

## Dimethylsulfoniopropionate (DMSP) degradation, demethylation pathway, DMSP => methanethiol (module M00990, partly present)
(1) S,S-Dimethyl-beta-propiothetin => 3-(Methylthio)propanoate. Reaction R10333. No gene is listed for this step.
(2) 3-(Methylthio)propanoate => 3-(Methylthio)propanoyl-CoA. ATP + 3-(Methylthio)propanoate + CoA <=> AMP + Diphosphate + 3-(Methylthio)propanoyl-CoA (R10820, EC 6.2.1.44). Catalysed by 3-(methylthio)propionyl---CoA ligase: HW532_04685, HW532_05230.
(3) 3-(Methylthio)propanoyl-CoA => 3-(Methylthio)acryloyl-CoA. 3-(Methylthio)propanoyl-CoA + Acceptor <=> 3-(Methylthio)acryloyl-CoA + Reduced acceptor (R11130, EC 1.3.99.41). Catalysed by 3-(methylsulfanyl)propanoyl-CoA dehydrogenase: HW532_04755.
(4) 3-(Methylthio)acryloyl-CoA => Methanethiol + Acetaldehyde. Reaction R10936. No gene is listed for this step.

## Further reactions
- Sulfate <=> Adenylyl sulfate. ATP + Sulfate <=> Diphosphate + Adenylyl sulfate (R00529, EC 2.7.7.4). Catalysed by sulfate adenylyltransferase: HW532_17350.
- 3'-Phosphoadenylyl sulfate => Sulfite. Thioredoxin + 3'-Phosphoadenylyl sulfate <=> Thioredoxin disulfide + Sulfite + Adenosine 3',5'-bisphosphate (R02021, EC 1.8.4.8). Catalysed by phosphoadenosine phosphosulfate reductase: HW532_21310.
- Sulfite <=> Hydrogen sulfide. Hydrogen sulfide + 3 NADP+ + 3 H2O <=> Sulfite + 3 NADPH + 3 H+ (R00858, EC 1.8.1.2). Catalysed by sulfite reductase (NADPH) hemoprotein beta-component: HW532_21320.
- S,S-Dimethyl-beta-propiothetin <=> Dimethyl sulfide + Acrylic acid (R02574, EC 4.4.1.3). Catalysed by dimethylpropiothetin dethiomethylase: HW532_13285.
- 3'-Phosphoadenylyl sulfate => Adenylyl sulfate. 3'-Phosphoadenylyl sulfate + H2O <=> Adenylyl sulfate + Orthophosphate (R00508, EC 3.1.3.7). Catalysed by 3'(2'), 5'-bisphosphate nucleotidase: cysQ (HW532_15525).
- O-Succinyl-L-homoserine + Hydrogen sulfide => Succinate + L-Homocysteine. O-Succinyl-L-homoserine + Hydrogen sulfide <=> L-Homocysteine + Succinate (R01288, EC 2.5.1.48, 2.5.1.-). Catalysed by cystathionine gamma-synthase: HW532_04700; O-succinylhomoserine sulfhydrylase: metZ (HW532_00885).
- Hydrogen sulfide => Polysulfide. n Hydrogen sulfide + n Quinone <=> Polysulfide + n Hydroquinone (R10152, EC 1.8.5.4). Catalysed by sulfide:quinone oxidoreductase: HW532_07050.
- Thiosulfate => Sulfite. Thiosulfate + Cyanide ion <=> Sulfite + Thiocyanate (R01931, EC 2.8.1.1). Catalysed by thiosulfate/3-mercaptopyruvate sulfurtransferase: sseA (HW532_02685).
- L-Homoserine => O-Succinyl-L-homoserine. Succinyl-CoA + L-Homoserine <=> CoA + O-Succinyl-L-homoserine (R01777, EC 2.3.1.46). Catalysed by homoserine O-succinyltransferase/O-acetyltransferase: HW532_21750.
- Alkanesulfonate => Sulfite. Alkanesulfonate + Reduced FMN + Oxygen <=> Aldehyde + FMN + Sulfite + H2O (R07210, EC 1.14.14.5). Catalysed by FMN reductase: HW532_08120.
- Methanesulfonic acid => Sulfite. Methanesulfonic acid + Reduced FMN + Oxygen <=> FMN + Sulfite + H2O + Formaldehyde (R10206, EC 1.14.14.34, 1.14.14.5). Catalysed by FMN reductase: HW532_08120.

## Other genes on the map
- tauA (HW532_02955): taurine ABC transporter substrate-binding protein [K15551]
- HW532_02965: ABC transporter permease subunit [K15552]
- HW532_02960: ATP-binding cassette domain-containing protein [K10831; EC 7.6.2.7]

## Modules complete in this genome
- Cysteine biosynthesis, serine => cysteine (M00021)
